molybdenum cofactor biosynthesis

Organism: Camptotheca acuminata
Source: CacuminataCyc enzyme list, placed on PMN pathways by enzyme name (computationally predicted pathway/genome database)

Reaction steps:
1. ATP [in] + molybdate [out] + H2O [in] => ADP [in] + phosphate [in] + molybdate [in] + H+ [in] (EC 7.3.2.5; ABC-19-RXN; location: inner membrane (sensu Gram-negative Bacteria))
   enzyme: transport of molybdate, encoded by CACGENE14363, CACGENE23947
2. H+ + molybdopterin + ATP => adenylyl-molybdopterin + diphosphate (EC 2.7.7.75; RXN-8344)
   enzyme: molybdopterin adenylyltransferase, encoded by CACGENE22138
3. adenylyl-molybdopterin + molybdate + H+ => MoO2-molybdopterin cofactor + AMP + H2O (EC 2.10.1.1; RXN-8348)
   enzyme: molybdopterin molybdotransferase, encoded by CACGENE22138
   follows step 1

Genes (3): CACGENE14363, CACGENE23947, CACGENE22138

Identifier: PWY-8171
Synonyms: moco biosynthesis; molybdopterin biosynthesis
Pathway class: Molybdenum-Containing Cofactor Biosynthesis
Linked pathways: MoO2(OH)-molybdopterin cofactor -> bis(guanylyl molybdenum cofactor) biosynthesis -> guanylyl molybdenum cofactor biosynthesis -> cytidylyl molybdenum cofactor biosynthesis; molybdopterin -> molybdenum cofactor biosynthesis; MoO2-molybdopterin cofactor -> bis(guanylyl molybdenum cofactor) biosynthesis -> guanylyl molybdenum cofactor biosynthesis -> cytidylyl molybdenum cofactor biosynthesis; MoO2-molybdopterin cofactor -> bis(guanylyl molybdenum cofactor) biosynthesis -> cytidylyl molybdenum cofactor biosynthesis -> guanylyl molybdenum cofactor biosynthesis
Evidence in the reference record: experimental
